DNA replication in Gracilibacillus kekensis

Class: Genetic information processing. Proteins placed by automatic annotation (unreviewed entries).

Member: ribonucleoside-diphosphate reductase (EC 1.17.4.1). Genes: SAMN05216179_2595 (A0A1M7PYG0), SAMN05216179_2596 (A0A1M7PYL2)
  a 2'-deoxyribonucleoside 5'-diphosphate + [thioredoxin]-disulfide + H2O = a ribonucleoside 5'-diphosphate + [thioredoxin]-dithiol [RHEA:23252]
